Protein biosynthesis > aminoacyl-tRNA synthetase activities > alanine-tRNA ligase
Cardamine hirsuta, MapMan bin assignment (PLAZA 5.0)

Identifier: 17.2.1
Parent bin: Protein biosynthesis > aminoacyl-tRNA synthetase activities

Genes assigned to this bin (2):
- CARHR040290
- CARHR190770
